Organism: Oryza sativa ssp. indica
Source: MapMan bin assignment (PLAZA 5.0)

Genes assigned to this bin (1):
- OsR498G0204019400.01

MapMan bin: Solute transport > primary active transport > VHP PPase family > proton-translocating pyrophosphatase (VHP2)
Identifier: 24.1.4.2
Parent bin: Solute transport > primary active transport > VHP PPase family
